EMBL GEMs Blochmannia endosymbiont of Camponotus Colobopsis obliquus 757: Exchange and demand reactions
Organism: Blochmannia endosymbiont of Camponotus Colobopsis obliquus 757
205 reactions.

Boundary reactions, extracellular space, both ways: (R)-Propane-1,2-diol; (S)-Propane-1,2-diol; D-Glucose; H2O; 2',3'-Cyclic AMP; 2',3'-Cyclic CMP; 2',3'-Cyclic GMP; 2',3'-Cyclic UMP; Meso-2,6-Diaminoheptanedioate; H+; 3,4-Dihydroxyphenylacetaldehyde; L-Leucine; 3'-AMP; 3'-cmp; 3'-GMP; L-alanine-D-glutamate-meso-2,6-diaminoheptanedioate; 3'-UMP; 4-Hydroxyphenylacetaldehyde; L-Alanine; Chloride; L-alanine-D-glutamate-meso-2,6-diaminoheptanedioate-D-alanine; 5-Dehydro-D-gluconate; L-Arabinose; 4-Aminobutanoate; Acetaldehyde; N-Acetyl-D-galactosamine 1-phosphate; N-Acetyl-D-galactosamine; N-Acetyl-D-glucosamine 1-phosphate; N-Acetyl-D-glucosamine; Acetate; Choline; N-Acetyl-D-mannosamine; Phosphate; Riboflavin; O-Acetyl-L-serine; Ammonium; Adenine; Agmatine; Aminoimidazole-riboside; 2-Oxoglutarate; L-Malate; D-Alanyl-D-alanine; L-Asparagine; L-Cysteine; D-Alanine; L-Glutamine; Glycine; L-Serine; L-Threonine; L-Arginine; Cys-Gly; N-Acetyl-D-glucosamine(anhydrous)N-Acetylmuramic acid; Fe3+; L-Lysine; Ornithine; L-Aspartate; L-Phenylalanine; Potassium; L-Proline; Butyrate (n-C4:0); Benzoate; Calcium; Citrate; L-Citrulline; Magnesium; Mn2+; Co2+; Zinc; Succinate; Formate; Cold adapted KDO(2)-lipid (A); CMP; CO2; Coenzyme A; Cytosine; Cu2+; Cu+; Hydrogen cyanide; O2; L-Glutamate; Cytidine; Deoxyinosine; 2-Dehydro-3-deoxy-D-gluconate; DGMP; Deoxyguanosine; 2-3-dihydroxybenzoylserine trimer-Fe-III; DIMP; D-Lactate; Dimethyl sulfide; Dimethyl sulfoxide; Dopamine; DTMP; Phosphoethanolamine KDO(2)-lipid (A); D-Galacturonate; Ethanolamine; Ethanol; H2; D-Fructose 6-phosphate; Formaldehyde; Fe2+; Enterochelin; D-Fructose; D-Fructuronate; L-Fucose; Fumarate; D-Glucose 1-phosphate; Sn-Glycero-3-phosphocholine; Sn-Glycero-3-phosphoethanolamine; Glycerophosphoglycerol; Sn-Glycero-3-phospho-1-inositol; Glycerophosphoserine; D-Glucose 6-phosphate; Alpha-D-Galactose 1-phosphate; D-Galactose; Beta D-Galactose; Galactitol; D-Glucosamine 6-phosphate; D-Glucosamine; GDP; Reduced glutathione; D-Gluconate; D-Glucarate; D-Glucuronate 1-phosphate; D-Glucuronate; Glycerol 3-phosphate; D-Glyceraldehyde; Glycine betaine; Glycerol 2-phosphate; (R)-Glycerate; Glycolate; Glycerol; GMP; Guanosine; Hydrogen peroxide; GTP; Guanine; Hydrogen sulfide; Hexanesulfonate; L-Histidine; L-Homoserine; Hypoxanthine; Hexanoate (n-C6:0); L-Idonate; L-Isoleucine; Indole; Myo-Inositol; KDO(2)-lipid IV(A); Lactose; KDO(2)-lipid (A); L-Lactate.
Boundary reactions, extracellular space, both ways: D-Mannose 6-phosphate; D-Mannose; Melibiose; L-Methionine; Molybdate; Nitrous oxide; Nicotinate; NMN; Nitrite; UMP; N Ribosylnicotinamide C11H15N2O5; Nitrate; Nitric oxide; Phenylacetaldehyde; Phenylacetic acid; Propanal; Propionate (n-C3:0); Phenylpropanoate; Phosphonate; L-Prolinylglycine; Putrescine; Pyruvate; UDPglucose; Sulfate; L-Tryptophan; L-Tyrosine; L-Valine; Alpha-D-Ribose 5-phosphate; Spermidine; Thiocyanate; UDPgalactose; Urea; D-Ribose; Shikimate; Sulfite; Sulfur; L-tartrate; Thiamin; Thymidine; L-Threonine O-3-phosphate; Trimethylamine; Trimethylamine N-oxide; Trehalose; Thiosulfate; Tyramine; UDP-N-acetyl-D-glucosamine; UDP-N-acetyl-D-galactosamine; UDP-D-glucuronate; Uracil; Xanthine; Xanthosine.
Boundary reactions, cytosol, leaves the system: 2-Octaprenyl-6-hydroxyphenol; 5'-deoxyribose; Molybdate; Siroheme.